Nucleotide excision repair - Chryseobacterium nakagawai
KEGG pathway cnk03420
Organism: Chryseobacterium nakagawai (Prokaryotes > Bacteria > Bacteroidota > Chryseobacterium)
The steps and any description are KEGG's general ones. This genome's genes are matched to them by orthology.
Class: Genetic Information Processing > Replication and repair

Genes
* mfd (EG343_15695): transcription-repair coupling factor [K03723; EC 5.6.2.4]
* uvrA (EG343_00495): excinuclease ABC subunit [K03701]
* uvrA (EG343_02480): excinuclease ABC subunit UvrA [K03701]
* uvrB (EG343_13365): excinuclease ABC subunit UvrB [K03702]
* uvrC (EG343_17520): excinuclease ABC subunit UvrC [K03703]
* EG343_19050: ATP-dependent DNA helicase [K03657; EC 5.6.2.4]
* polA (EG343_19495): DNA polymerase I [K02335; EC 2.7.7.7]
* ligA (EG343_19630): NAD-dependent DNA ligase LigA [K01972; EC 6.5.1.2]
